Enterococcus mundtii Pe161

Carbohydrate-active enzymes of this genome, by CAZy family (locus or protein name [GenBank protein]).
Taxonomy ID: 53346
Lineage: cellular organisms; Bacteria; Bacillati; Bacillota; Bacilli; Lactobacillales; Enterococcaceae; Enterococcus
Glycoside Hydrolases (GH) in 54 proteins; GlycosylTransferases (GT) in 25 proteins; Polysaccharide Lyases (PL) in 2 proteins; Carbohydrate Esterases (CE) in 1 proteins; Auxiliary Activitys (AA) in 4 proteins; Carbohydrate-Binding Modules (CBM) in 15 proteins

GH1
  CYK55_01805 [AZP91934.1]
  CYK55_10310 [AZP93443.1]
  CYK55_10250 [AZP93431.1]
  CYK55_02740 [AZP92101.1]
  CYK55_00460 [AZP91689.1]
  CYK55_03350 [AZP92215.1]
  CYK55_09125 [AZP93238.1]
  CYK55_05140 [AZP92522.1]
GH2
  CYK55_07650 [AZP92979.1]
GH4
  CYK55_09130 [AZP93239.1]
  CYK55_02445 [AZP92051.1]
GH13
  CYK55_02495 (TreC) [AZP92058.1]
  CYK55_02105 [AZP91992.1]
  CYK55_06895 [AZP92845.1]
GH18+CBM5
  CYK55_04600 [AZP92440.1]
  CYK55_03505 [AZP92242.1]
  CYK55_09720 [AZP93342.1]
GH20
  CYK55_08560 (fragment) [AZP93137.1]
GH23
  CYK55_13245 [AZP94041.1]
  CYK55_05245 [AZP92542.1]
  CYK55_06430 [AZP92760.1]
GH25
  CYK55_11475 [AZP93655.1]
GH31
  CYK55_00575 [AZP91708.1]
GH32
  CYK55_12000 [AZP93746.1]
GH35
  CYK55_11575 [AZP93672.1]
GH36
  CYK55_06795 [AZP92827.1]
  CYK55_07655 [AZP92980.1]
GH38
  CYK55_11425 [AZP93645.1]
  CYK55_12170 [AZP93773.1]
GH42
  CYK55_06790 [AZP92826.1]
GH43
  CYK55_11280 [AZP93619.1]
GH43+CBM91
  CYK55_12985 [AZP93901.1]
GH51
  CYK55_11310 [AZP93624.1]
  CYK55_11285 [AZP93620.1]
GH65
  CYK55_02310 [AZP92027.1]
GH73
  CYK55_05760 [AZP92641.1]
  CYK55_12845 [AZP93876.1]
  CYK55_12840 [AZP93875.1]
  CYK55_02465 [AZP92052.1]
  CYK55_10355 [AZP93451.1]
GH73+CBM50
  CYK55_06335 [AZP92743.1]
GH73+CBM50+CBM50+CBM50+CBM50+CBM50+CBM50
  CYK55_12275 [AZP93794.1]
GH85+CBM32
  CYK55_07355 [AZP94016.1]
GH88
  CYK55_05065 [AZP92509.1]
  CYK55_11570 [AZP93671.1]
GH92
  CYK55_12185 [AZP93776.1]
GH105
  CYK55_01385 [AZP91861.1]
GH125
  CYK55_12175 [AZP93774.1]
GH154
  CYK55_05060 [AZP92508.1]
GH170
  CYK55_10085 [AZP93405.1]
  CYK55_06270 [AZP92731.1]
  CYK55_10295 [AZP93440.1]
GHnc
  CYK55_11135 [AZP93591.1]
GT2
  CYK55_01540 [AZP91889.1]
  CYK55_05220 [AZP92538.1]
  CYK55_08100 [AZP93056.1]
  CYK55_02810 [AZP92112.1]
  CYK55_04395 [AZP92406.1]
  CYK55_04385 [AZP92404.1]
  CYK55_10925 [AZP93552.1]
GT2+GT2
  CYK55_04445 [AZP92415.1]
GT4
  CYK55_04680 [AZP92455.1]
  CYK55_04685 [AZP92456.1]
  CYK55_04470 (fragment) [AZP93998.1]
  CYK55_08110 [AZP93058.1]
GT8
  CYK55_07300 [AZP92916.1]
  CYK55_07305 [AZP92917.1]
GT28
  CYK55_04225 (MurG) [AZP92373.1]
GT51
  CYK55_09190 [AZP93247.1]
  CYK55_12150 [AZP93769.1]
  CYK55_06485 [AZP92771.1]
GT119
  CYK55_05920 [AZP92671.1]
  CYK55_05180 [AZP92530.1]
  CYK55_10900 [AZP93548.1]
  CYK55_05185 [AZP92531.1]
GT122
  CYK55_04490 [AZP92421.1]
  CYK55_08105 [AZP93057.1]
GTnc
  CYK55_04390 [AZP92405.1]
PL8
  CYK55_11540 [AZP93667.1]
PL33
  CYK55_05045 [AZP92506.1]
CE9
  CYK55_05700 (NagA) [AZP92629.1]
AA10
  CYK55_04605 [AZP92441.1]
  CYK55_03495 [AZP92240.1]
AA10+CBM12
  CYK55_01465 [AZP91875.1]
  CYK55_06390 [AZP92752.1]
CBM34+GH13
  CYK55_07025 [AZP92870.1]
CBM50
  CYK55_03130 [AZP92173.1]
  CYK55_05350 [AZP92560.1]
  CYK55_00080 [AZP91625.1]
  CYK55_06110 (fragment) [AZP92702.1]
  CYK55_05655 [AZP92620.1]